A KEGG organism pathway
Organism: Kosakonia sp. MUSA4 (Prokaryotes > Bacteria > Enterobacteria > Kosakonia)
The steps and any description are KEGG's general ones. This genome's genes are matched to them by orthology.

## Genes
  C0557_21580: 5-formyltetrahydrofolate cyclo-ligase [K01934; EC 6.3.3.2]
  C0557_02905: type 3 dihydrofolate reductase [K00287; EC 1.5.1.3]
  C0557_18820: serine hydroxymethyltransferase [K00600; EC 2.1.2.1]
  C0557_20940: thymidylate synthase [K00560; EC 2.1.1.45]
  C0557_01930: homocysteine S-methyltransferase [K00547; EC 2.1.1.10]
  C0557_00045: methionine synthase [K00548; EC 2.1.1.13]

This pathway is Folate transport and metabolism - Kosakonia sp. MUSA4.
KEGG pathway kou04981
Class: Organismal Systems > Digestive system
